One carbon pool by folate - Ceratitis capitata (Mediterranean fruit fly)
KEGG pathway ccat00670
Organism: Ceratitis capitata (Mediterranean fruit fly) (Eukaryotes > Animals > Insects > Diptera)
Projected from a reference pathway through KEGG orthologs, so not all of it need apply to this organism.
Only part of this genome's gene assignments is listed here.
Class: Metabolism > Metabolism of cofactors and vitamins

[C1-unit interconversion, eukaryotes (module M00141, complete in this genome)]
(1) Tetrahydrofolate <=> 5,10-Methylenetetrahydrofolate. 5,10-Methylenetetrahydrofolate + Glycine + H2O <=> Tetrahydrofolate + L-Serine (R00945, EC 2.1.2.1). Catalysed by glycine hydroxymethyltransferase: Shmt (101457137).
(2) 5,10-Methylenetetrahydrofolate <=> 5,10-Methenyltetrahydrofolate. 5,10-Methylenetetrahydrofolate + NADP+ <=> 5,10-Methenyltetrahydrofolate + NADPH (R01220, EC 1.5.1.5). Catalysed by methylenetetrahydrofolate dehydrogenase (NADP+) / methenyltetrahydrofolate cyclohydrolase / formyltetrahydrofolate synthetase: pug (101455112). Alternatively: 5,10-Methylenetetrahydrofolate + NAD+ <=> 5,10-Methenyltetrahydrofolate + NADH (R01218, EC 1.5.1.15). Catalysed by methylenetetrahydrofolate dehydrogenase(NAD+) / 5,10-methenyltetrahydrofolate cyclohydrolase: Nmdmc (101459878).
(3) 5,10-Methenyltetrahydrofolate <=> 10-Formyltetrahydrofolate. 5,10-Methenyltetrahydrofolate + H2O <=> 10-Formyltetrahydrofolate + H+ (R01655, EC 3.5.4.9). Catalysed by methylenetetrahydrofolate dehydrogenase (NADP+) / methenyltetrahydrofolate cyclohydrolase / formyltetrahydrofolate synthetase: pug; methylenetetrahydrofolate dehydrogenase(NAD+) / 5,10-methenyltetrahydrofolate cyclohydrolase: Nmdmc.
(4) 10-Formyltetrahydrofolate <=> Tetrahydrofolate. Tetrahydrofolate + Formate + ATP <=> ADP + Orthophosphate + 10-Formyltetrahydrofolate (R00943, EC 6.3.4.3). Catalysed by methylenetetrahydrofolate dehydrogenase (NADP+) / methenyltetrahydrofolate cyclohydrolase / formyltetrahydrofolate synthetase: pug.

[Methionine degradation (module M00035, complete in this genome)]
(1) L-Methionine => S-Adenosyl-L-methionine. Orthophosphate + Diphosphate + S-Adenosyl-L-methionine <=> ATP + L-Methionine + H2O (R00177, EC 2.5.1.6). Catalysed by S-adenosylmethionine synthetase: Sam-S (101459549).
(2) S-Adenosyl-L-methionine => S-Adenosyl-L-homocysteine. Reaction R04858.
(3) S-Adenosyl-L-homocysteine => L-Homocysteine. S-Adenosyl-L-homocysteine + H2O <=> Adenosine + L-Homocysteine (R00192, EC 3.13.2.1). Catalysed by adenosylhomocysteinase: AhcyL1 (101456390), 101461322, Ahcy (101462024).
(4) L-Serine + L-Homocysteine => L-Cystathionine. L-Serine + L-Homocysteine <=> L-Cystathionine + H2O (R01290, EC 4.2.1.22). Catalysed by cystathionine beta-synthase: 101457653.

[Further reactions]
  Sarcosine => Glycine. Sarcosine + Tetrahydrofolate + Electron-transferring flavoprotein <=> Glycine + 5,10-Methylenetetrahydrofolate + Reduced electron-transferring flavoprotein (R00611, EC 1.5.8.3). Catalysed by sarcosine dehydrogenase: Sardh (101460422).
  L-Cystathionine => L-Cysteine. L-Cystathionine + H2O <=> L-Cysteine + Ammonia + 2-Oxobutanoate (R01001, EC 4.4.1.1). Catalysed by cystathionine gamma-lyase: Cth (101461808).
  Betaine aldehyde => Betaine. Betaine aldehyde + NAD+ + H2O <=> Betaine + NADH + 2 H+ (R02565, EC 1.2.1.8). Catalysed by aldehyde dehydrogenase family 7 member A1: Aldh7A1 (101451143).
  Betaine aldehyde => Betaine. Betaine aldehyde + NADP+ + H2O <=> Betaine + NADPH + 2 H+ (R02566, EC 1.2.1.8). Catalysed by aldehyde dehydrogenase family 7 member A1: Aldh7A1.
  Tetrahydrofolate <=> 5,10-Methylenetetrahydrofolate. [Protein]-S8-aminomethyldihydrolipoyllysine + Tetrahydrofolate <=> Dihydrolipoylprotein + 5,10-Methylenetetrahydrofolate + Ammonia (R04125, EC 2.1.2.10). Catalysed by glycine cleavage system T protein (aminomethyltransferase): 101450477.
  5,10-Methylenetetrahydrofolate => 5-Methyltetrahydrofolate. 5-Methyltetrahydrofolate + NADP+ <=> 5,10-Methylenetetrahydrofolate + NADPH + H+ (R01224, EC 1.5.1.53). Catalysed by methylenetetrahydrofolate reductase (NADPH): 101460408.
  5,10-Methylenetetrahydrofolate <=> Dihydrofolate. dUMP + 5,10-Methylenetetrahydrofolate <=> Dihydrofolate + dTMP (R02101, EC 2.1.1.45). Catalysed by thymidylate synthase: 101460962.
  Dihydrofolate <=> Tetrahydrofolate. Tetrahydrofolate + NAD+ <=> Dihydrofolate + NADH + H+ (R00936, EC 1.5.1.3). Catalysed by dihydrofolate reductase: 101453367, 101453732.
  Dihydrofolate <=> Tetrahydrofolate. Tetrahydrofolate + NADP+ <=> Dihydrofolate + NADPH + H+ (R00939, EC 1.5.1.3). Catalysed by dihydrofolate reductase: 101453367, 101453732.
  5,10-Methenyltetrahydrofolate => Folinic acid. Folinic acid <=> 5,10-Methenyltetrahydrofolate + H2O (R02300, EC 2.1.2.10). Catalysed by glycine cleavage system T protein (aminomethyltransferase): 101450477.
  Folinic acid => 5,10-Methenyltetrahydrofolate. ATP + Folinic acid + H+ <=> ADP + Orthophosphate + 5,10-Methenyltetrahydrofolate (R02301, EC 6.3.3.2). Catalysed by 5-formyltetrahydrofolate cyclo-ligase: Mthfs (101451321).
  5,10-Methenyltetrahydrofolate => Tetrahydrofolate. 5'-Phosphoribosylglycinamide + 5,10-Methenyltetrahydrofolate + H2O <=> 5'-Phosphoribosyl-N-formylglycinamide + Tetrahydrofolate (R04326, EC 2.1.2.2). Catalysed by phosphoribosylamine--glycine ligase / phosphoribosylglycinamide formyltransferase / phosphoribosylformylglycinamidine cyclo-ligase: Gart (101453018).
  10-Formyltetrahydrofolate => Tetrahydrofolate. 10-Formyltetrahydrofolate + NADP+ + H2O <=> Tetrahydrofolate + CO2 + NADPH + H+ (R00941, EC 1.5.1.6). Catalysed by formyltetrahydrofolate dehydrogenase: 101452556.
  10-Formyltetrahydrofolate <=> Tetrahydrofolate. 10-Formyltetrahydrofolate + 5'-Phosphoribosylglycinamide <=> Tetrahydrofolate + 5'-Phosphoribosyl-N-formylglycinamide (R04325, EC 2.1.2.2). Catalysed by phosphoribosylamine--glycine ligase / phosphoribosylglycinamide formyltransferase / phosphoribosylformylglycinamidine cyclo-ligase: Gart.
  10-Formyltetrahydrofolate <=> Tetrahydrofolate. 10-Formyltetrahydrofolate + 1-(5'-Phosphoribosyl)-5-amino-4-imidazolecarboxamide <=> Tetrahydrofolate + 1-(5'-Phosphoribosyl)-5-formamido-4-imidazolecarboxamide (R04560, EC 2.1.2.3). Catalysed by phosphoribosylaminoimidazolecarboxamide formyltransferase / IMP cyclohydrolase: 101457813.
  Glycine + S-Adenosyl-L-methionine => Sarcosine + S-Adenosyl-L-homocysteine. S-Adenosyl-L-methionine + Glycine <=> S-Adenosyl-L-homocysteine + Sarcosine (R00367, EC 2.1.1.20). Catalysed by glycine N-methyltransferase: 101463471.
  L-Homocysteine => L-Methionine. S-Methyl-L-methionine + L-Homocysteine <=> 2 L-Methionine (R11063, EC 2.1.1.10). Catalysed by homocysteine S-methyltransferase: 101459411.
  Folate => Tetrahydrofolate. Tetrahydrofolate + 2 NAD+ <=> Folate + 2 NADH + 2 H+ (R00937, EC 1.5.1.3). Catalysed by dihydrofolate reductase: 101453367, 101453732.
  Folate => Tetrahydrofolate. Tetrahydrofolate + 2 NADP+ <=> Folate + 2 NADPH + 2 H+ (R00940, EC 1.5.1.3). Catalysed by dihydrofolate reductase: 101453367, 101453732.
  Folate <=> Dihydrofolate. Dihydrofolate + NAD+ <=> Folate + NADH + H+ (R02235, EC 1.5.1.3). Catalysed by dihydrofolate reductase: 101453367, 101453732.
  Folate <=> Dihydrofolate. Dihydrofolate + NADP+ <=> Folate + NADPH + H+ (R02236, EC 1.5.1.3). Catalysed by dihydrofolate reductase: 101453367, 101453732.

[Other genes on the map]
  101459445: glycine dehydrogenase (decarboxylating), mitochondrial [K00281; EC 1.4.4.2]
  101450220: dihydrolipoyl dehydrogenase, mitochondrial [K00382; EC 1.8.1.4]
  ppl (101453326): glycine cleavage system H protein [K02437]

[Modules complete in this genome]
  Methionine degradation (M00035)
  C1-unit interconversion, eukaryotes (M00141)
  Cysteine biosynthesis, homocysteine + serine => cysteine (M00338)
  Glycine cleavage system (M00621)
